L-valine biosynthesis in Methylococcus geothermalis

Class: Amino-acid biosynthesis. Proteins placed by automatic annotation (unreviewed entries).

Sub-pathway: L-valine from pyruvate
Step 1 of 4: acetolactate synthase (EC 2.2.1.6). Genes: GNH96_06160 (A0A858Q728), ilvN (GNH96_06155, A0A858Q730)
  2 pyruvate + H(+) = (2S)-2-acetolactate + CO2 [RHEA:25249]
Step 2 of 4: ketol-acid reductoisomerase (NADP(+)) (EC 1.1.1.86); ketol-acid reductoisomerase [NAD(P)(+)] (EC 1.1.1.383). Genes: ilvC (GNH96_06150, A0A858Q706)
  (2R)-2,3-dihydroxy-3-methylbutanoate + NADP(+) = (2S)-2-acetolactate + NADPH + H(+) [RHEA:22068]
  (2R,3R)-2,3-dihydroxy-3-methylpentanoate + NADP(+) = (S)-2-ethyl-2-hydroxy-3-oxobutanoate + NADPH + H(+) [RHEA:13493]
Step 3 of 4: dihydroxy-acid dehydratase (EC 4.2.1.9). Genes: ilvD (GNH96_08045, A0A858Q7Z5)
  (2R)-2,3-dihydroxy-3-methylbutanoate = 3-methyl-2-oxobutanoate + H2O [RHEA:24809]
  (2R,3R)-2,3-dihydroxy-3-methylpentanoate = (S)-3-methyl-2-oxopentanoate + H2O [RHEA:27694]
Step 4 of 4: branched-chain-amino-acid transaminase (EC 2.6.1.42). Genes: ilvE (GNH96_14525, A0A858QB43)
  L-isoleucine + 2-oxoglutarate = (S)-3-methyl-2-oxopentanoate + L-glutamate [RHEA:24801]
  L-valine + 2-oxoglutarate = 3-methyl-2-oxobutanoate + L-glutamate [RHEA:24813]
  L-leucine + 2-oxoglutarate = 4-methyl-2-oxopentanoate + L-glutamate [RHEA:18321]
